Coenzyme A biosynthesis in Dyella choica

Class: Cofactor biosynthesis. Proteins placed by automatic annotation (unreviewed entries).

Sub-pathway: CoA from (R)-pantothenate
Step 1 of 5: pantothenate kinase (EC 2.7.1.33). Genes: coaX (EKH80_13635, A0A3S0S9H9)
  (R)-pantothenate + ATP = (R)-4'-phosphopantothenate + ADP + H(+) [RHEA:16373]
Step 3 of 5: phosphopantothenoylcysteine decarboxylase (EC 4.1.1.36); phosphopantothenate--cysteine ligase (CTP) (EC 6.3.2.5). Genes: coaBC (EKH80_20405, A0A3S0RHX4)
  N-[(R)-4-phosphopantothenoyl]-L-cysteine + H(+) = (R)-4'-phosphopantetheine + CO2 [RHEA:16793]
  (R)-4'-phosphopantothenate + L-cysteine + CTP = N-[(R)-4-phosphopantothenoyl]-L-cysteine + CMP + diphosphate + H(+) [RHEA:19397]
Step 4 of 5: pantetheine-phosphate adenylyltransferase (EC 2.7.7.3). Genes: coaD (EKH80_21625, A0A432M080)
  (R)-4'-phosphopantetheine + ATP + H(+) = 3'-dephospho-CoA + diphosphate [RHEA:19801]
Step 5 of 5: dephospho-CoA kinase (EC 2.7.1.24). Genes: coaE (EKH80_08475, A0A3S0WWL7)
  3'-dephospho-CoA + ATP = ADP + CoA + H(+) [RHEA:18245]
